# Ascorbate and aldarate metabolism - Amycolatopsis cynarae
KEGG pathway acyn00053
Organism: Amycolatopsis cynarae (Prokaryotes > Bacteria > Actinomycetota > Amycolatopsis)
Projected from a reference pathway through KEGG orthologs, so not all of it need apply to this organism.
Only part of this genome's gene assignments is listed here.
Class: Metabolism > Carbohydrate metabolism

[Reactions]
- D-Glucuronolactone <=> D-Glucarate. D-Glucuronolactone + NAD+ + 2 H2O <=> D-Glucarate + NADH + H+ (R02957, EC 1.2.1.3). Catalysed by aldehyde dehydrogenase (NAD+): ORV05_08050, ORV05_29365.
- D-Glucarate <=> 5-Dehydro-4-deoxy-D-glucarate. D-Glucarate <=> 5-Dehydro-4-deoxy-D-glucarate + H2O (R02752, EC 4.2.1.40). Catalysed by glucarate dehydratase: gudD (ORV05_16655).
- 5-Dehydro-4-deoxy-D-glucarate <=> 2,5-Dioxopentanoate. 5-Dehydro-4-deoxy-D-glucarate <=> 2,5-Dioxopentanoate + H2O + CO2 (R02279, EC 4.2.1.41). Catalysed by 5-dehydro-4-deoxyglucarate dehydratase: kdgD (ORV05_18325).
- 2,5-Dioxopentanoate <=> 2-Oxoglutarate. 2,5-Dioxopentanoate + NADP+ + H2O <=> 2-Oxoglutarate + NADPH + H+ (R00264, EC 1.2.1.3). Catalysed by aldehyde dehydrogenase (NAD+): ORV05_08050, ORV05_29365.
- D-Glucarate <=> 2-Dehydro-3-deoxy-D-glucarate. D-Glucarate <=> 2-Dehydro-3-deoxy-D-glucarate + H2O (R08056, EC 4.2.1.40). Catalysed by glucarate dehydratase: gudD.
